Alanine, aspartate and glutamate metabolism - Kitasatospora sp. MMS16-BH015
KEGG pathway kit00250
Organism: Kitasatospora sp. MMS16-BH015 (Prokaryotes > Bacteria > Actinomycetota > Kitasatospora)
Genes are placed on KEGG's reference pathway by orthology. The organism may not use every step.
Class: Metabolism > Amino acid metabolism

GABA (gamma-Aminobutyrate) shunt (module M00027, complete in this genome)
Step 1: L-Glutamate => 4-Aminobutanoate. L-Glutamate <=> 4-Aminobutanoate + CO2 (R00261, EC 4.1.1.15). Catalysed by glutamate decarboxylase: CFP65_2262.
Step 2: 4-Aminobutanoate <=> Succinate semialdehyde. 4-Aminobutanoate + 2-Oxoglutarate <=> Succinate semialdehyde + L-Glutamate (R01648, EC 2.6.1.19). Catalysed by 4-aminobutyrate aminotransferase: CFP65_1440; 4-aminobutyrate aminotransferase / (S)-3-amino-2-methylpropionate transaminase / 5-aminovalerate transaminase: CFP65_2476.
Step 3: Succinate semialdehyde => Succinate. Succinate semialdehyde + NAD+ + H2O <=> Succinate + NADH + H+ (R00713, EC 1.2.1.16). Catalysed by succinate-semialdehyde dehydrogenase / glutarate-semialdehyde dehydrogenase: CFP65_0732, CFP65_2897. Alternatively: Succinate semialdehyde + NADP+ + H2O <=> Succinate + NADPH + H+ (R00714, EC 1.2.1.16, 1.2.1.79). Catalysed by succinate-semialdehyde dehydrogenase / glutarate-semialdehyde dehydrogenase: CFP65_0732, CFP65_2897.

Further reactions
* L-Glutamate <=> Ammonia + 2-Oxoglutarate. L-Glutamate + NAD+ + H2O <=> 2-Oxoglutarate + Ammonia + NADH + H+ (R00243, EC 1.4.1.2). Catalysed by glutamate dehydrogenase: CFP65_2699.
* L-Glutamate <=> Ammonia + 2-Oxoglutarate. L-Glutamate + NADP+ + H2O <=> 2-Oxoglutarate + Ammonia + NADPH + H+ (R00248, EC 1.4.1.13). Catalysed by glutamate synthase (NADPH) large chain: CFP65_1752; glutamate synthase (NADPH) small chain: CFP65_1751.
* L-Glutamine + 2-Oxoglutarate => L-Glutamate. 2 L-Glutamate + NADP+ <=> L-Glutamine + 2-Oxoglutarate + NADPH + H+ (R00114, EC 1.4.1.13). Catalysed by glutamate synthase (NADPH) large chain: CFP65_1752; glutamate synthase (NADPH) small chain: CFP65_1751.
* L-Glutamate => L-Glutamine. ATP + L-Glutamate + Ammonia <=> ADP + Orthophosphate + L-Glutamine (R00253, EC 6.3.1.2). Catalysed by glutamine synthetase: CFP65_2061, CFP65_1983, CFP65_5542, CFP65_5586, CFP65_7566.
* L-Glutamine => Ammonia + L-Glutamate. L-Glutamine + H2O <=> L-Glutamate + Ammonia (R00256, EC 3.5.1.2, 6.3.5.5). Catalysed by glutaminase: CFP65_0428, CFP65_6970, CFP65_5283; carbamoyl-phosphate synthase large subunit: CFP65_1018; carbamoyl-phosphate synthase small subunit: CFP65_1019; phosphoribosylformylglycinamidine synthase subunit PurQ / glutaminase: CFP65_3689.
* L-Glutamine => Carbamoyl phosphate. 2 ATP + L-Glutamine + HCO3- + H2O <=> 2 ADP + Orthophosphate + L-Glutamate + Carbamoyl phosphate (R00575, EC 6.3.5.5). Catalysed by carbamoyl-phosphate synthase large subunit: CFP65_1018; carbamoyl-phosphate synthase small subunit: CFP65_1019.
* L-Glutamine => D-Glucosamine 6-phosphate. L-Glutamine + D-Fructose 6-phosphate <=> L-Glutamate + D-Glucosamine 6-phosphate (R00768, EC 2.6.1.16). Catalysed by glutamine---fructose-6-phosphate transaminase (isomerizing): CFP65_0722, CFP65_2923, CFP65_4904, CFP65_6906.
* L-Glutamine => 5-Phosphoribosylamine. 5-Phosphoribosylamine + Diphosphate + L-Glutamate <=> L-Glutamine + 5-Phospho-alpha-D-ribose 1-diphosphate + H2O (R01072, EC 2.4.2.14). Catalysed by amidophosphoribosyltransferase: CFP65_4078.
* (S)-1-Pyrroline-5-carboxylate <=> L-Glutamate. (S)-1-Pyrroline-5-carboxylate + NAD+ + 2 H2O <=> L-Glutamate + NADH + H+ (R00707, EC 1.2.1.88). Catalysed by 1-pyrroline-5-carboxylate dehydrogenase: CFP65_2700, CFP65_5491.
* (S)-1-Pyrroline-5-carboxylate <=> L-Glutamate. (S)-1-Pyrroline-5-carboxylate + NADP+ + 2 H2O <=> L-Glutamate + NADPH + H+ (R00708, EC 1.2.1.88). Catalysed by 1-pyrroline-5-carboxylate dehydrogenase: CFP65_2700, CFP65_5491.
* L-Alanine <=> Pyruvate. L-Alanine + 2-Oxoglutarate <=> Pyruvate + L-Glutamate (R00258, EC 2.6.1.2). Catalysed by alanine-synthesizing transaminase: CFP65_1574, CFP65_4712.
* Pyruvate => L-Alanine. L-Alanine + NAD+ + H2O <=> Pyruvate + Ammonia + NADH + H+ (R00396, EC 1.4.1.1). Catalysed by alanine dehydrogenase: CFP65_5673.
* L-Aspartate <=> Oxaloacetate. L-Aspartate + 2-Oxoglutarate <=> Oxaloacetate + L-Glutamate (R00355, EC 2.6.1.1). Catalysed by aspartate aminotransferase: CFP65_2998.
* L-Aspartate => Oxaloacetate. L-Aspartate + H2O + Oxygen <=> Oxaloacetate + Ammonia + Hydrogen peroxide (R00357, EC 1.4.3.16). Catalysed by L-aspartate oxidase: CFP65_3190.
* L-Aspartate => L-Alanine. L-Aspartate <=> L-Alanine + CO2 (R00397, EC 4.1.1.12). Catalysed by aspartate 4-decarboxylase: CFP65_6286.
* L-Aspartate => Fumarate. L-Aspartate <=> Fumarate + Ammonia (R00490, EC 4.3.1.1). Catalysed by aspartate ammonia-lyase: CFP65_3534.
* L-Aspartate <=> L-Asparagine. ATP + L-Aspartate + L-Glutamine + H2O <=> AMP + Diphosphate + L-Asparagine + L-Glutamate (R00578, EC 6.3.5.4). Catalysed by asparagine synthase (glutamine-hydrolysing): CFP65_1606, CFP65_0780, CFP65_3109, CFP65_4175, CFP65_6475.
* L-Aspartate => N6-(1,2-Dicarboxyethyl)-AMP. GTP + IMP + L-Aspartate <=> GDP + Orthophosphate + N6-(1,2-Dicarboxyethyl)-AMP (R01135, EC 6.3.4.4). Catalysed by adenylosuccinate synthase: CFP65_4076.
* N6-(1,2-Dicarboxyethyl)-AMP => Fumarate. N6-(1,2-Dicarboxyethyl)-AMP <=> Fumarate + AMP (R01083, EC 4.3.2.2). Catalysed by adenylosuccinate lyase: CFP65_6812.
* L-Aspartate => N-Carbamoyl-L-aspartate. Carbamoyl phosphate + L-Aspartate <=> Orthophosphate + N-Carbamoyl-L-aspartate (R01397, EC 2.1.3.2). Catalysed by aspartate carbamoyltransferase catalytic subunit: CFP65_3563.
* L-Aspartate => N-(L-Arginino)succinate. ATP + L-Citrulline + L-Aspartate <=> AMP + Diphosphate + N-(L-Arginino)succinate (R01954, EC 6.3.4.5). Catalysed by argininosuccinate synthase: CFP65_1116.
* N-(L-Arginino)succinate => Fumarate. N-(L-Arginino)succinate <=> Fumarate + L-Arginine (R01086, EC 4.3.2.1). Catalysed by argininosuccinate lyase: CFP65_1115.

Compounds on the reference map, across all species
Ammonia; Pyruvate; L-Glutamate; 2-Oxoglutarate; Oxaloacetate; L-Alanine; Succinate; L-Aspartate; L-Glutamine; Fumarate; L-Asparagine; Citrate; Carbamoyl phosphate; Succinate semialdehyde; 4-Aminobutanoate; D-Glucosamine 6-phosphate; D-Aspartate; N-Carbamoyl-L-aspartate; 2-Oxoglutaramate; N-Acetyl-L-aspartate; 2-Oxosuccinamate; 5-Phosphoribosylamine; N-(L-Arginino)succinate; N6-(1,2-Dicarboxyethyl)-AMP; (S)-1-Pyrroline-5-carboxylate; N-Acetylaspartylglutamate; beta-Citryl-L-glutamate; N-Acetylaspartylglutamylglutamate

Modules complete in this genome
* GABA (gamma-Aminobutyrate) shunt (M00027)

Related pathways
* Glycolysis / Gluconeogenesis; Citrate cycle (TCA cycle); Arginine biosynthesis; Purine metabolism; Pyrimidine metabolism; Glycine, serine and threonine metabolism; Monobactam biosynthesis; Lysine biosynthesis; Arginine and proline metabolism; Histidine metabolism; beta-Alanine metabolism; Cyanoamino acid metabolism; D-Amino acid metabolism; Glutathione metabolism; Amino sugar and nucleotide sugar metabolism; Pyruvate metabolism; Glyoxylate and dicarboxylate metabolism; Butanoate metabolism; C5-Branched dibasic acid metabolism; Nicotinate and nicotinamide metabolism; Pantothenate and CoA biosynthesis; Porphyrin metabolism; Nitrogen metabolism
